Glycine biosynthesis in Natrinema gari JCM 14663

Class: Amino-acid biosynthesis. Proteins placed by automatic annotation (unreviewed entries).

Sub-pathway: glycine from L-serine
Step 1 of 1: glycine hydroxymethyltransferase (EC 2.1.2.1). Genes: glyA (C486_19923, L9YRJ3)
  (6R)-5,10-methylene-5,6,7,8-tetrahydrofolate + glycine + H2O = (6S)-5,6,7,8-tetrahydrofolate + L-serine [RHEA:15481]
